Organism: Cannabis sativa subsp. indica

Inferred computationally, by protein orthology, from the curated rice pathway; names of forms and residue numbers follow that pathway's proteins.

Steps in order:

Step 1. aspartate kinase
Equation: L-Asp + ATP => L-aspartyl-4-phosphate + ADP
Location: cytosol
Catalysed by: aspartate kinase, aspartate kinase activity (EC 2.7.2.4)
Where:
  L-Asp = L-aspartate(1-)
  L-aspartyl-4-phosphate = 4-phospho-L-aspartic acid
  aspartate kinase = any of Homologues of aspartokinase (LOC_OS03G63330.1), PK08368.1
  Homologues of aspartokinase (LOC_OS03G63330.1) = any of PK28323.1, PK12134.1
Next: step 2
Leads on, in another pathway, to: aspartate-semialdehyde dehydrogenase plastidic

Step 2. aspartate-semialdehyde dehydrogenase
Equation: L-aspartyl-4-phosphate + NADPH + H+ => L-aspartate-semialdehyde + NADP+ + Pi
Location: cytosol
Catalysed by: aspartate-semialdehyde dehydrogenase, aspartate-semialdehyde dehydrogenase (NADP+) activity (EC 1.2.1.11)
Where:
  L-aspartate-semialdehyde = L-aspartic 4-semialdehyde
  aspartate-semialdehyde dehydrogenase = any of PK24887.1, PK11682.1
Next: step 3
Leads on, in another pathway, to: homoserine dehydrogenase

Step 3. dihydrodipicolinate synthase
Equation: L-aspartate-semialdehyde + PYR => L-2,3-dihydrodipicolinate + 2 H2O
Location: cytosol
Catalysed by: PK25174.1, 4-hydroxy-tetrahydrodipicolinate synthase activity (EC 4.3.3.7)
Where:
  PYR = pyruvate
  L-2,3-dihydrodipicolinate = (S)-2,3-dihydrodipicolinic acid
Next: step 4
Leads on, in another pathway, to: dihydrodipicolinate reductase plastidic

Step 4. dihydrodipicolinate reductase
Equation: L-2,3-dihydrodipicolinate + NAD(P)H + H+ => tetrahydrodipicolinate + NAD(P)+
Location: cytosol
Catalysed by: dihydrodipicolinate reductase, 4-hydroxy-tetrahydrodipicolinate reductase activity (EC 1.17.1.8)
Where:
  NAD(P)H = any of NADH, NADPH
  tetrahydrodipicolinate = (S)-2,3,4,5-tetrahydrodipicolinate(2-)
  NAD(P)+ = any of NAD+, NADP+
  dihydrodipicolinate reductase = any of PK02209.1, PK24887.1, PK03655.1, PK19142.1, Homologues of glyceraldehyde-3-phosphate dehydrogenase (LOC_OS04G40950.1), Homologues of glyceraldehyde-3-phosphate dehydrogenase (LOC_OS08G03290.1)
  Homologues of glyceraldehyde-3-phosphate dehydrogenase (LOC_OS04G40950.1) = any of PK15529.1, PK00344.1
  Homologues of glyceraldehyde-3-phosphate dehydrogenase (LOC_OS08G03290.1) = any of PK15529.1, PK00344.1
Leads on, in another pathway, to: diaminopimelate aminotransferase plastidic

Step 5. diaminopimelate epimerase
Equation: L,L-diaminopimelate => meso-diaminopimelate
Location: cytosol
Catalysed by: PK12827.1, diaminopimelate epimerase activity (EC 5.1.1.7)
Where:
  L,L-diaminopimelate = LL-2,6-diaminopimelic acid
  meso-diaminopimelate = meso-2,6-diaminopimelic acid
Next: step 6
Leads on, in another pathway, to: diaminopimelate decarboxylase plastidic

Step 6. diaminopimelate decarboxylase
Equation: meso-diaminopimelate => CO2 + L-Lys
Location: cytosol
Catalysed by: PK06313.1, diaminopimelate decarboxylase activity (EC 4.1.1.20)
Where:
  L-Lys = L-lysinium(1+)

Genes (13): PK00344.1, PK02209.1, PK03655.1, PK06313.1, PK08368.1, PK11682.1, PK12134.1, PK12827.1, PK15529.1, PK19142.1, PK24887.1, PK25174.1, PK28323.1

These steps make up the pathway: Lysine biosynthesis I
Plant Reactome R-CSK-1119273; GO: obsolete L-lysine biosynthetic process via diaminopimelate and N-succinyl-2-amino-6-ketopimelate (GO:0033359)

Parent pathway: Amino acid biosynthesis